# Riboflavin metabolism - Thermococcus camini
KEGG pathway tcq00740
Organism: Thermococcus camini (Prokaryotes > Archaea > Methanobacteriota > Thermococcus)
Genes are placed on KEGG's reference pathway by orthology. The organism may not use every step.
Class: Metabolism > Metabolism of cofactors and vitamins

[Riboflavin biosynthesis, plants and bacteria, GTP => riboflavin/FMN/FAD (module M00125, partly present)]
Step 1: GTP => 2,5-Diamino-6-(5-phospho-D-ribosylamino)pyrimidin-4(3H)-one. GTP + 4 H2O <=> Formate + 2,5-Diamino-6-(5-phospho-D-ribosylamino)pyrimidin-4(3H)-one + 2 Orthophosphate (R00425, EC 3.5.4.25). Catalysed by 3,4-dihydroxy 2-butanone 4-phosphate synthase / GTP cyclohydrolase II: ribBA (TIRI35C_1238).
Step 2: 2,5-Diamino-6-(5-phospho-D-ribosylamino)pyrimidin-4(3H)-one => 5-Amino-6-(5'-phosphoribosylamino)uracil. 2,5-Diamino-6-(5-phospho-D-ribosylamino)pyrimidin-4(3H)-one + H2O <=> 5-Amino-6-(5'-phosphoribosylamino)uracil + Ammonia (R03459, EC 3.5.4.26). Catalysed by diaminohydroxyphosphoribosylaminopyrimidine deaminase / 5-amino-6-(5-phosphoribosylamino)uracil reductase: ribD (TIRI35C_1240).
Step 3: 5-Amino-6-(5'-phosphoribosylamino)uracil => 5-Amino-6-(5'-phospho-D-ribitylamino)uracil. 5-Amino-6-(5'-phospho-D-ribitylamino)uracil + NADP+ <=> 5-Amino-6-(5'-phosphoribosylamino)uracil + NADPH + H+ (R03458, EC 1.1.1.193). Catalysed by diaminohydroxyphosphoribosylaminopyrimidine deaminase / 5-amino-6-(5-phosphoribosylamino)uracil reductase: ribD.
Step 4: 5-Amino-6-(5'-phospho-D-ribitylamino)uracil => 5-Amino-6-(1-D-ribitylamino)uracil. Reaction R07280. No gene is listed for this step.
Step 5: New starting compound: D-Ribulose 5-phosphate => L-3,4-Dihydroxybutan-2-one 4-phosphate. D-Ribulose 5-phosphate <=> L-3,4-Dihydroxybutan-2-one 4-phosphate + Formate (R07281, EC 4.1.99.12). Catalysed by 3,4-dihydroxy 2-butanone 4-phosphate synthase / GTP cyclohydrolase II: ribBA.
Step 6: 5-Amino-6-(1-D-ribitylamino)uracil + L-3,4-Dihydroxybutan-2-one 4-phosphate => 6,7-Dimethyl-8-(D-ribityl)lumazine. 5-Amino-6-(1-D-ribitylamino)uracil + L-3,4-Dihydroxybutan-2-one 4-phosphate <=> 6,7-Dimethyl-8-(D-ribityl)lumazine + 2 H2O + Orthophosphate (R04457, EC 2.5.1.78). Catalysed by 6,7-dimethyl-8-ribityllumazine synthase: ribE (TIRI35C_1237).
Step 7: 6,7-Dimethyl-8-(D-ribityl)lumazine => Riboflavin. 2 6,7-Dimethyl-8-(D-ribityl)lumazine <=> Riboflavin + 5-Amino-6-(1-D-ribitylamino)uracil (R00066, EC 2.5.1.9). Catalysed by riboflavin synthase: ribE (TIRI35C_1239).
Step 8: Riboflavin => FMN. Reaction R00549. No gene is listed for this step.
Step 9: FMN => FAD. ATP + FMN <=> Diphosphate + FAD (R00161, EC 2.7.7.2). Catalysed by FAD synthetase: ribL (TIRI35C_1684).

[Further reactions]
- Riboflavin => FMN. CTP + Riboflavin <=> CDP + FMN (R08574, EC 2.7.1.161). Catalysed by riboflavin kinase, archaea type: ribK (TIRI35C_0934).
- Dimethylallyl phosphate + Reduced FMN => Prenylated FMNH2. Dimethylallyl phosphate + Reduced FMN <=> Prenylated FMNH2 + Orthophosphate (R11225, EC 2.5.1.129). Catalysed by flavin prenyltransferase: ubiX (TIRI35C_1057).

[Compounds on the reference map, across all species]
FAD; GTP; FMN; D-Ribulose 5-phosphate; Dimethylallyl diphosphate; Riboflavin; Ribitol; Reduced riboflavin; 5-Amino-6-(5'-phosphoribosylamino)uracil; 2,5-Diamino-6-(5-phospho-D-ribosylamino)pyrimidin-4(3H)-one; FADH2; Prenol; Lumichrome; Reduced FMN; Dimethylbenzimidazole; 6,7-Dimethyl-8-(D-ribityl)lumazine; 5-Amino-6-(5'-phospho-D-ribitylamino)uracil; 5-Amino-6-(1-D-ribitylamino)uracil; 7-Hydroxy-6-methyl-8-ribityllumazine; L-3,4-Dihydroxybutan-2-one 4-phosphate; 2-Amino-5-formylamino-6-(5-phospho-D-ribosylamino)pyrimidin-4(3H)-one; 2,5-Diamino-6-(5-phospho-D-ribitylamino)pyrimidin-4(3H)-one; Dimethylallyl phosphate; Prenylated FMNH2

[Related pathways]
- Pentose phosphate pathway; Pentose and glucuronate interconversions; Purine metabolism; Porphyrin metabolism; Terpenoid backbone biosynthesis
